# RNA processing > RNA 3'-end processing > mRNA polyadenylation > Cleavage Stimulatory Factor (CstF) complex > component CstF50

Organism: Setaria viridis
Source: MapMan bin assignment (PLAZA 5.0)

Genes assigned to this bin (1):
- LOC117837421 (cleavage stimulation factor subunit 50)

Identifier: 16.3.1.3.3
Parent bin: RNA processing > RNA 3'-end processing > mRNA polyadenylation > Cleavage Stimulatory Factor (CstF) complex
